Pathway: Human immunodeficiency virus 1 infection - Desmodus rotundus (common vampire bat)
KEGG pathway dro05170
Organism: Desmodus rotundus (common vampire bat) (Eukaryotes > Animals > Mammals > Chiroptera)
Projected from a reference pathway through KEGG orthologs, so not all of it need apply to this organism.
Class: Human Diseases > Infectious disease: viral

Human immunodeficiency virus type 1 (HIV-1) , the causative agent of AIDS (acquired immunodeficiency syndrome), is a lentivirus belonging to the Retroviridae family. The primary cell surface receptor for HIV-1, the CD4 protein, and the co-receptor for HIV-1, either CCR5 or CXCR4, are found on macrophages and T lymphocytes. At the earliest step, sequential binding of virus envelope (Env) glycoprotein gp120 to CD4 and the co-receptor CCR5 or CXCR4 facilitates HIV-1 entry and has the potential to trigger critical signaling that may favor viral replication. At advanced stages of the disease, HIV-1 infection results in dramatic induction of T-cell (CD4+ T and CD8+ T cell) apoptosis both in infected and uninfected bystander T cells, a hallmark of HIV-1 pathogenesis. On the contrary, macrophages are resistant to the cytopathic effect of HIV-1 and produce virus for longer periods of time.

## Interactions and regulation (reference wiring, genes placed by orthology)
* Key: -> activation, -| inhibition, => induced expression, =| repressed expression, --- binding, -+- dissociation, ..> indirect effect, -/- lost interaction, ... state change.
* BTRC group (BTRC, FBXW11, SKP1, CUL1, RBX1) -| CD4 (ubiquitination)
* PTK2B --- PXN; CRKL/CRK
* CXCR4 -> GNAI1 group (GNAI1, GNAI2, GNAI3, GNAO1); GNA11/112300359 [GNAQ]; GNB1 group (GNB1, GNB2, GNB3, GNB4, GNB5, GNG2, GNG3, GNG4, GNG5, GNG7, GNG8, GNG11, GNG14, GNG12, GNG13, GNGT1, GNGT2)
* CXCR4 -> TNF (indirect effect)
* GNAI1 group -> PIK3CD group (PIK3CD, PIK3CA, PIK3CB, PIK3R2, PIK3R3, PIK3R1)
* PIK3CD group -> Phosphatidylinositol-3,4,5-trisphosphate
* PIK3CD group -> HRAS group (HRAS, KRAS, NRAS, 112304041 [KRAS])
* Phosphatidylinositol-3,4,5-trisphosphate -> AKT1/AKT3/AKT2
* AKT1/AKT3/AKT2 -| BAD (phosphorylation)
* AKT1/AKT3/AKT2 -> MTOR; NFKB1/RELA (indirect effect)
* MTOR -> RPS6KB1/RPS6KB2 (phosphorylation)
* NFKB1/RELA -> FOS/JUN (indirect effect)
* HRAS group -> RAF1
* RAF1 -> MAP2K1/MAP2K2 (phosphorylation)
* MAP2K1/MAP2K2 -> MAPK1/MAPK3 (phosphorylation)
* GNA11/112300359 [GNAQ] -> PLCG1/PLCG2
* PLCG1/PLCG2 -> D-myo-Inositol 1,4,5-trisphosphate; Diacylglycerol
* Diacylglycerol -> PRKCA/PRKCB/PRKCG (indirect effect)
* D-myo-Inositol 1,4,5-trisphosphate -> ITPR1/ITPR2/ITPR3
* TNF -> TNFRSF1B
* TNFRSF1B -| BCL2L1 (indirect effect)
* GNB1 group -> RAC1/RAC2/RAC3
* RAC1/RAC2/RAC3 -> PAK1 group (PAK1, PAK2, PAK3, PAK4, PAK5, PAK6)
* PAK1 group -> LIMK1/LIMK2
* LIMK1/LIMK2 -> CFL2/CFL1
* 112309611 [CCR5] -> GNAI1 group; GNA11/112300359 [GNAQ]; GNB1 group
* 112309611 [CCR5] -> TNF (indirect effect)
* Calcium cation -> CALM2 group (CALM2, CALML6, CALM1, CALML4, CALM3, CALML3, 112301078 [CALM], 112321120 [CALM]); PRKCA/PRKCB/PRKCG
* CALM2 group --- PPP3CC group (PPP3CC, PPP3CB, PPP3CA, PPP3R1, PPP3R2)
* PPP3CC group -> NFATC1 group (NFATC1, NFATC2, NFATC3, NFATC4) (dephosphorylation)
* TLR2 -> MYD88
* MYD88 -> the complex of IRAK1 + IRAK4
* the complex of IRAK1 + IRAK4 -> TRAF6
* TRAF6 -> the complex of MAP3K7 + TAB1 + TAB2
* the complex of MAP3K7 + TAB1 + TAB2 -> CHUK/IKBKB/IKBKG
* the complex of MAP3K7 + TAB1 + TAB2 -> MAPK1/MAPK3; MAPK14 group (MAPK14, MAPK13, MAPK12, MAPK11); MAPK9/MAPK8/MAPK10 (indirect effect)
* MAPK14 group -> FOS/JUN
* FOS/JUN => TNF
* TLR4 -> MYD88
* NFKB1/RELA => 112297048 [IFNA]/112302798 [IFNA]/112302800 [IFNA]; IFNB1; TNF
* CGAS -> Cyclic GMP-AMP
* Cyclic GMP-AMP -> STING1
* STING1 -> TBK1
* TBK1 -> IRF3 (phosphorylation)
* IRF3 => 112297048 [IFNA]/112302798 [IFNA]/112302800 [IFNA]; IFNB1; SAMHD1; 112317577 [TRIM5] group (112317577 [TRIM5], 112317581 [TRIM5], 112317583 [TRIM5], 112317586 [TRIM5]); BST2
* TNF -> TNFRSF1A
* TNFRSF1A -> the complex of RIPK1 + TRADD + TRAF5; the complex of FADD + TRADD
* the complex of FADD + TRADD -> CASP8
* CASP8 -> CASP3; BID
* BID -> BAX; BAK1
* BAK1 -> CYCS/112320658 [CYC]/112322221 [CYC]
* CYCS/112320658 [CYC]/112322221 [CYC] -> CASP9
* CASP9 -> CASP3
* BAX -> CYCS/112320658 [CYC]/112322221 [CYC]
* the complex of RIPK1 + TRADD + TRAF5 + TRAF2 -> CHUK/IKBKB/IKBKG; MAP2K3/MAP2K6; MAP2K7
* MAP2K7 -> MAPK9/MAPK8/MAPK10 (phosphorylation)
* MAPK9/MAPK8/MAPK10 -> FOS/JUN
* MAP2K3/MAP2K6 -> MAPK14 group (phosphorylation)
* FASLG -> FAS
* FAS -> the complex of FADD + TRADD
* BAD -| BCL2
* BCL2 -| BAX; BAK1
* the complex of CUL4B/CUL4A + DDB1 + DCAF1 -> ATM/ATR (indirect effect)
* ATM/ATR -> CHEK1 (phosphorylation)
* CHEK1 -> WEE2/WEE1 (phosphorylation)
* CHEK1 -| CDC25C (phosphorylation)
* CDC25C -> CDK1 (dephosphorylation)
* WEE2/WEE1 -| CDK1 (phosphorylation)
* CD3E group (CD3E, CD3G, CD3D, CD247) -| FASLG (indirect effect)
* the complex of TAP1/TAP2 + TAPBP --- the complex of PDIA3 + CALR
* the complex of PDIA3 + CALR --- 112297492 [MHC1] group (112297492 [MHC1], 112302342 [MHC1], 112302447 [MHC1], 112302469 [MHC1], 112313872 [MHC1], 112313873 [MHC1], 112313875 [MHC1], 112313876 [MHC1], 112313879 [MHC1], 112313880 [MHC1], 112314045 [MHC1], 112314059 [MHC1], 112314061 [MHC1], 112314062 [MHC1], 112314063 [MHC1], 112314064 [MHC1])
* 112297492 [MHC1] group --- B2M
* 112297492 [MHC1] group ... 112297492 [MHC1] group
* 112297492 [MHC1] group --- AP1B1 group (AP1B1, AP1G1, AP1G2, AP1M2, AP1M1, AP1S2, AP1S1, AP1S3)

## Genes
* PIK3CD (112299448): phosphatidylinositol 4,5-bisphosphate 3-kinase catalytic subunit delta isoform [K00922; EC 2.7.1.153]
* PIK3CA (112307667): phosphatidylinositol 4,5-bisphosphate 3-kinase catalytic subunit alpha isoform [K00922; EC 2.7.1.153]
* PIK3CB (112310002): phosphatidylinositol 4,5-bisphosphate 3-kinase catalytic subunit beta isoform isoform X1 [K00922; EC 2.7.1.153]
* PLCG1 (112303845): 1-phosphatidylinositol 4,5-bisphosphate phosphodiesterase gamma-1 isoform X1 [K01116; EC 3.1.4.11]
* CDK1 (112305527): cyclin-dependent kinase 1 isoform X1 [K02087; EC 2.7.11.22, 2.7.11.23]
* BAD (112317275): bcl2-associated agonist of cell death [K02158]
* BAX (112310132): apoptosis regulator BAX [K02159]
* BCL2 (112322759): LOW QUALITY PROTEIN: apoptosis regulator Bcl-2 [K02161]
* CALM2 (112297939): calmodulin-2 [K02183]
* CALML6 (112299615): calmodulin-like protein 6 [K02183]
* 112301078: calmodulin-beta-like [K02183]
* CALM1 (112311250): calmodulin-1 [K02183]
* CALML4 (112311702): LOW QUALITY PROTEIN: calmodulin-like protein 4 [K02183]
* CALM3 (112312926): calmodulin-3 [K02183]
* 112321120: calmodulin-like [K02183]
* CALML3 (112322988): calmodulin-like protein 3 [K02183]
* CASP3 (112306749): caspase-3 isoform X1 [K02187; EC 3.4.22.56]
* CHEK1 (112301845): serine/threonine-protein kinase Chk1 isoform X1 [K02216; EC 2.7.11.1]
* FADD (112317320): FAS-associated death domain protein [K02373]
* NFKB1 (112317867): nuclear factor NF-kappa-B p105 subunit isoform X1 [K02580]
* PIK3R2 (112305224): phosphatidylinositol 3-kinase regulatory subunit beta [K02649]
* PIK3R3 (112314466): phosphoinositide-3-kinase regulatory subunit alpha/beta/delta [K02649]
* PIK3R1 (112321016): phosphatidylinositol 3-kinase regulatory subunit alpha isoform X1 [K02649]
* PRKCA (112316515): protein kinase C alpha type [K02677; EC 2.7.11.13]
* HRAS (112317099): GTPase HRas isoform X1 [K02833]
* RIPK1 (112297551): receptor-interacting serine/threonine-protein kinase 1 isoform X1 [K02861; EC 2.7.11.1]
* SKP1 (112318134): S-phase kinase-associated protein 1 [K03094]
* TNF (112302067): tumor necrosis factor isoform X1 [K03156]
* TNFRSF1A (112321955): tumor necrosis factor receptor superfamily member 1A [K03158]
* TRADD (112300831): tumor necrosis factor receptor type 1-associated DEATH domain protein isoform X1 [K03171]
* TRAF2 (112306448): TNF receptor-associated factor 2 [K03173; EC 2.3.2.27]
* TRAF6 (112303407): TNF receptor-associated factor 6 isoform X1 [K03175; EC 2.3.2.27]
* CUL1 (112308266): cullin 1 [K03347]
* BTRC (112300376): F-box and WD-40 domain protein 1/11 [K03362]
* FBXW11 (112319740): F-box and WD-40 domain protein 1/11 [K03362]
* RBX1 (112321770): E3 ubiquitin-protein ligase RBX1 [K03868; EC 2.3.2.32]
* ELOC (112320827): elongin-C [K03872]
* ELOB (112298324): elongin-B [K03873]
* 112309611: C-C chemokine receptor type 5-like [K04180]
* CXCR4 (112313099): C-X-C chemokine receptor type 4 [K04189]
* GNG14 (112301587): LOW QUALITY PROTEIN: putative guanine nucleotide-binding protein G(I)/G(S)/G(O) subunit gamma-14 [K04347]
* GNG12 (112309207): guanine nucleotide-binding protein G(I)/G(S)/G(O) subunit gamma-12 [K04347]
* PPP3CC (112305248): serine/threonine-protein phosphatase 2B catalytic subunit gamma isoform isoform X1 [K04348; EC 3.1.3.16]
* PPP3CB (112305449): serine/threonine-protein phosphatase 2B catalytic subunit beta isoform isoform X1 [K04348; EC 3.1.3.16]
* PPP3CA (112317863): serine/threonine-protein phosphatase 2B catalytic subunit alpha isoform [K04348; EC 3.1.3.16]
* RAF1 (112301126): RAF proto-oncogene serine/threonine-protein kinase isoform X1 [K04366; EC 2.7.11.1]
* MAP2K1 (112311345): dual specificity mitogen-activated protein kinase kinase 1 [K04368; EC 2.7.12.2]
* MAP2K2 (112312483): dual specificity mitogen-activated protein kinase kinase 2 [K04369; EC 2.7.12.2]
* MAPK1 (112301746): mitogen-activated protein kinase 1 [K04371; EC 2.7.11.24]
* MAPK3 (112304801): mitogen-activated protein kinase 3 [K04371; EC 2.7.11.24]
* FOS (112311412): proto-oncogene c-Fos [K04379]
* FASLG (112297049): tumor necrosis factor ligand superfamily member 6 [K04389]
* FAS (112307358): tumor necrosis factor receptor superfamily member 6 [K04390]
* RAC1 (112319549): ras-related C3 botulinum toxin substrate 1 [K04392]
* CASP8 (112307787): caspase-8 [K04398; EC 3.4.22.61]
* CASP9 (112299456): caspase-9 [K04399; EC 3.4.22.62]
* TAB1 (112322023): TGF-beta-activated kinase 1 and MAP3K7-binding protein 1 [K04403]
* TAB2 (112297111): TGF-beta-activated kinase 1 and MAP3K7-binding protein 2 [K04404]
* PAK1 (112316047): serine/threonine-protein kinase PAK 1 isoform X1 [K04409; EC 2.7.11.1]
* PAK2 (112320635): serine/threonine-protein kinase PAK 2 [K04410; EC 2.7.11.1]
* MAP3K7 (112296959): mitogen-activated protein kinase kinase kinase 7 isoform X1 [K04427; EC 2.7.11.25]
* MAP2K7 (112305131): dual specificity mitogen-activated protein kinase kinase 7 isoform X1 [K04431; EC 2.7.12.2]
* MAP2K3 (112308621): dual specificity mitogen-activated protein kinase kinase 3 [K04432; EC 2.7.12.2]
* MAP2K6 (112316519): dual specificity mitogen-activated protein kinase kinase 6 [K04433; EC 2.7.12.2]
* CRKL (112301790): crk-like protein [K04438]
* CRK (112308445): adapter molecule crk isoform X1 [K04438]
* MAPK9 (112296379): mitogen-activated protein kinase 9 isoform X1 [K04440; EC 2.7.11.24]
* MAPK8 (112305558): mitogen-activated protein kinase 8 isoform X1 [K04440; EC 2.7.11.24]
* MAPK10 (112317841): mitogen-activated protein kinase 10 isoform X1 [K04440; EC 2.7.11.24]
* MAPK14 (112302047): mitogen-activated protein kinase 14 isoform X1 [K04441; EC 2.7.11.24]
* MAPK13 (112302140): mitogen-activated protein kinase 13 [K04441; EC 2.7.11.24]
* MAPK12 (112321896): mitogen-activated protein kinase 12 [K04441; EC 2.7.11.24]
* MAPK11 (112322057): mitogen-activated protein kinase 11-like [K04441; EC 2.7.11.24]
* NFATC1 (112322654): nuclear factor of activated T-cells, cytoplasmic 1 [K04446]
* JUN (112314642): LOW QUALITY PROTEIN: transcription factor AP-1 [K04448]
* AKT1 (112311458): RAC-alpha serine/threonine-protein kinase isoform X1 [K04456; EC 2.7.11.1]
* AKT3 (112318919): RAC-gamma serine/threonine-protein kinase [K04456; EC 2.7.11.1]
* AKT2 (112320130): RAC-beta serine/threonine-protein kinase [K04456; EC 2.7.11.1]
* CHUK (112300474): LOW QUALITY PROTEIN: inhibitor of nuclear factor kappa-B kinase subunit alpha [K04467; EC 2.7.11.10]
* GNAO1 (112296672): guanine nucleotide-binding protein G(o) subunit alpha isoform X1 [K04534]
* GNB1 (112299038): guanine nucleotide-binding protein G(I)/G(S)/G(T) subunit beta-1 isoform X1 [K04536]
* GNB2 (112314848): guanine nucleotide-binding protein G(I)/G(S)/G(T) subunit beta-2 [K04537]
* GNB4 (112307690): guanine nucleotide-binding protein subunit beta-4 [K04538]
* GNB5 (112311263): guanine nucleotide-binding protein subunit beta-5 isoform X1 [K04539]
* GNG3 (112317210): guanine nucleotide-binding protein G(I)/G(S)/G(O) subunit gamma-3 [K04540]
* GNG4 (112306067): guanine nucleotide-binding protein G(I)/G(S)/G(O) subunit gamma-4 [K04541]
* GNG5 (112309348): guanine nucleotide-binding protein G(I)/G(S)/G(O) subunit gamma-5 [K04542]
* GNG7 (112312610): guanine nucleotide-binding protein G(I)/G(S)/G(O) subunit gamma-7 [K04543]
* GNG8 (112312956): guanine nucleotide-binding protein G(I)/G(S)/G(O) subunit gamma-8 [K04544]
* GNG11 (112319855): guanine nucleotide-binding protein G(I)/G(S)/G(O) subunit gamma-11 [K04546]
* GNG13 (112298501): guanine nucleotide-binding protein G(I)/G(S)/G(O) subunit gamma-13 [K04547]
* GNGT1 (112319891): guanine nucleotide-binding protein G(T) subunit gamma-T1 [K04548]
* GNGT2 (112316579): guanine nucleotide-binding protein G(I)/G(S)/G(O) subunit gamma-T2 [K04549]
* BCL2L1 (112304196): bcl-2-like protein 1 [K04570]
* GNAI1 (112303430): guanine nucleotide-binding protein G(i) subunit alpha-1 [K04630]
* GNAI2 (112309828): guanine nucleotide-binding protein G(i) subunit alpha-2 [K04630]
* GNAI3 (112313520): guanine nucleotide-binding protein G(k) subunit alpha [K04630]
* 112300359: guanine nucleotide-binding protein G(q) subunit alpha [K04634]
* GNA11 (112312418): guanine nucleotide-binding protein subunit alpha-11 [K04635]
* RPS6KB1 (112316527): ribosomal protein S6 kinase beta-1 isoform X1 [K04688; EC 2.7.11.1]
* RPS6KB2 (112317229): ribosomal protein S6 kinase beta-2 [K04688; EC 2.7.11.1]
* BID (112310499): BH3-interacting domain death agonist [K04726]
* ATM (112314280): serine-protein kinase ATM [K04728; EC 2.7.11.1]
* MYD88 (112309628): myeloid differentiation primary response protein MyD88 [K04729]
* IRAK1 (112296346): interleukin-1 receptor-associated kinase 1 [K04730; EC 2.7.11.1]
* IRAK4 (112318391): interleukin-1 receptor-associated kinase 4 [K04733; EC 2.7.11.1]
* NFKBIA (112296519): NF-kappa-B inhibitor alpha [K04734]
* RELA (112317202): transcription factor p65 [K04735]
* ITPR1 (112309625): inositol 1,4,5-trisphosphate receptor type 1 [K04958]
* ITPR2 (112318382): LOW QUALITY PROTEIN: inositol 1,4,5-trisphosphate receptor type 2 [K04959]
* ITPR3 (112302101): inositol 1,4,5-trisphosphate receptor type 3 [K04960]
* TNFRSF1B (112299573): tumor necrosis factor receptor superfamily member 1B [K05141]
* TBK1 (112319039): serine/threonine-protein kinase TBK1 [K05410; EC 2.7.11.10]
* IRF3 (112310089): interferon regulatory factor 3 [K05411]
* 112297048: interferon alpha [K05414]
* 112302798: interferon alpha [K05414]
* 112302800: interferon alpha [K05414]
* IFNB1 (112300024): interferon beta [K05415]
* TAP1 (112302332): antigen peptide transporter 1 isoform X1 [K05653; EC 7.4.2.14]
* TAP2 (112302216): antigen peptide transporter 2 [K05654; EC 7.4.2.14]
* PAK3 (112296895): serine/threonine-protein kinase PAK 3 isoform X1 [K05733; EC 2.7.11.1]
* PAK4 (112320090): serine/threonine-protein kinase PAK 4 [K05734; EC 2.7.11.1]
* PAK6 (112311615): serine/threonine-protein kinase PAK 6 [K05735; EC 2.7.11.1]
* PAK5 (112303959): serine/threonine-protein kinase PAK 5 [K05736; EC 2.7.11.1]
* LIMK1 (112314990): LIM domain kinase 1 [K05743; EC 2.7.11.1]
* LIMK2 (112310817): LIM domain kinase 2 isoform X1 [K05744; EC 2.7.11.1]
* PXN (112310483): paxillin [K05760]
* CFL2 (112296528): cofilin-2 [K05765]
* CFL1 (112317254): cofilin-1 [K05765]
* PLCG2 (112300725): 1-phosphatidylinositol 4,5-bisphosphate phosphodiesterase gamma-2 [K05859; EC 3.1.4.11]
* CDC25C (112318157): M-phase inducer phosphatase 3 [K05867; EC 3.1.3.48]
* CCNB1 (112321071): G2/mitotic-specific cyclin-B1 [K05868]
* PTK2B (112312413): protein-tyrosine kinase 2-beta [K05871; EC 2.7.10.2]
* PPP3R1 (112297858): calcineurin subunit B type 1 [K06268]
* PPP3R2 (112304508): calcineurin subunit B type 2 [K06268]
* CD3D (112314228): T-cell surface glycoprotein CD3 delta chain [K06450]
* CD3E (112314382): LOW QUALITY PROTEIN: T-cell surface glycoprotein CD3 epsilon chain [K06451]
* CD3G (112314387): T-cell surface glycoprotein CD3 gamma chain [K06452]
* CD247 (112321742): T-cell surface glycoprotein CD3 zeta chain [K06453]
* CD4 (112322003): T-cell surface glycoprotein CD4 [K06454]
* WEE2 (112299796): wee1-like protein kinase 2 [K06632; EC 2.7.11.1]
* WEE1 (112303432): wee1-like protein kinase [K06632; EC 2.7.11.1]
* ATR (112320668): serine/threonine-protein kinase ATR [K06640; EC 2.7.11.1]
* BST2 (112305272): LOW QUALITY PROTEIN: bone marrow stromal antigen 2 [K06731]
* 112297492: RLA class I histocompatibility antigen, alpha chain 11/11-like [K06751]
* 112302342: patr class I histocompatibility antigen, A-126 alpha chain-like [K06751]
* 112302447: H-2 class I histocompatibility antigen, Q9 alpha chain-like [K06751]
* 112302469: patr class I histocompatibility antigen, A-126 alpha chain-like [K06751]
* 112313872: patr class I histocompatibility antigen, alpha chain E-like [K06751]
* 112313873: patr class I histocompatibility antigen, A-2 alpha chain-like [K06751]
* 112313875: patr class I histocompatibility antigen, A-126 alpha chain-like [K06751]
* 112313876: patr class I histocompatibility antigen, B-1 alpha chain-like [K06751]
* 112313879: LOW QUALITY PROTEIN: HLA class I histocompatibility antigen, B-39 alpha chain-like [K06751]
* 112313880: HLA class I histocompatibility antigen, B-15 alpha chain-like [K06751]
* 112314045: HLA class I histocompatibility antigen, A-36 alpha chain-like isoform X1 [K06751]
* 112314059: saoe class I histocompatibility antigen, A alpha chain-like isoform X1 [K06751]
* 112314061: patr class I histocompatibility antigen, A-126 alpha chain-like isoform X1 [K06751]
* 112314062: HLA class I histocompatibility antigen, B-48 alpha chain-like [K06751]
* 112314063: patr class I histocompatibility antigen, A-126 alpha chain-like [K06751]
* 112314064: patr class I histocompatibility antigen, A-126 alpha chain-like [K06751]
* MTOR (112299108): serine/threonine-protein kinase mTOR isoform X1 [K07203; EC 2.7.11.1]
* IKBKB (112321547): inhibitor of nuclear factor kappa-B kinase subunit beta isoform X1 [K07209; EC 2.7.11.10]
* IKBKG (112296261): NF-kappa-B essential modulator isoform X1 [K07210]
* GNB3 (112321762): guanine nucleotide-binding protein G(I)/G(S)/G(T) subunit beta-3 isoform X1 [K07825]
* GNG2 (112311848): guanine nucleotide-binding protein G(I)/G(S)/G(O) subunit gamma-2 [K07826]
* 112304041: GTPase KRas [K07827]
* KRAS (112318275): LOW QUALITY PROTEIN: GTPase KRas [K07827]
* NRAS (112313707): GTPase NRas [K07828]
* RAC2 (112321719): ras-related C3 botulinum toxin substrate 2 [K07860]
* RAC3 (112298813): ras-related C3 botulinum toxin substrate 3 isoform X1 [K07861]
* B2M (112311727): beta-2-microglobulin [K08055]
* PDIA3 (112311189): protein disulfide-isomerase A3 [K08056; EC 5.3.4.1]
* CALR (112301566): calreticulin [K08057]
* TAPBP (112302089): tapasin isoform X1 [K08058]
* CYCS (112306993): cytochrome c [K08738]
* 112320658: cytochrome c [K08738]
* 112322221: cytochrome c [K08738]
* TRAF5 (112296542): TNF receptor-associated factor 5 isoform X1 [K09849]
* TLR2 (112312607): toll-like receptor 2 [K10159]
* TLR4 (112306266): toll-like receptor 4 isoform X1 [K10160]
* CUL4B (112310640): cullin-4B isoform X1 [K10609]
* CUL4A (112321399): cullin-4A [K10609]
* DDB1 (112317083): DNA damage-binding protein 1 [K10610]
* RNF7 (112301284): RING-box protein 2 [K10611]
* CUL5 (112314182): cullin-5 isoform X1 [K10612]
* 112317577: tripartite motif-containing protein 5-like isoform X1 [K10648; EC 2.3.2.27]
* 112317581: tripartite motif-containing protein 5-like isoform X1 [K10648; EC 2.3.2.27]
* 112317583: tripartite motif-containing protein 5-like [K10648; EC 2.3.2.27]
* 112317586: LOW QUALITY PROTEIN: tripartite motif-containing protein 5-like [K10648; EC 2.3.2.27]
* DCAF1 (112309515): DDB1- and CUL4-associated factor 1 isoform X1 [K11789; EC 2.7.11.1]
* AP1G1 (112300772): AP-1 complex subunit gamma-1 [K12391]
* AP1G2 (112301250): AP-1 complex subunit gamma-1 [K12391]
* AP1B1 (112310583): AP-1 complex subunit beta-1 [K12392]
* AP1M2 (112301463): AP-1 complex subunit mu [K12393]
* AP1M1 (112305242): AP-1 complex subunit mu [K12393]
* AP1S2 (112313392): AP-1 complex subunit sigma 1/2 [K12394]
* AP1S1 (112315007): AP-1 complex subunit sigma 1/2 [K12394]
* AP1S3 (112308043): AP-1 complex subunit sigma-3 [K12395]
* STING1 (112318146): stimulator of interferon genes protein [K12654]
* BAK1 (112302219): bcl-2 homologous antagonist/killer isoform X1 [K14021]
* NFATC2 (112303992): nuclear factor of activated T-cells, cytoplasmic 2 [K17332]
* NFATC3 (112300806): nuclear factor of activated T-cells, cytoplasmic 3 isoform X1 [K17333]
* NFATC4 (112300562): nuclear factor of activated T-cells, cytoplasmic 4 isoform X1 [K17334]
* CGAS (112319268): LOW QUALITY PROTEIN: cyclic GMP-AMP synthase [K17834; EC 2.7.7.86]
* PRKCB (112304830): protein kinase C beta type [K19662; EC 2.7.11.13]
* PRKCG (112321262): protein kinase C gamma type [K19663; EC 2.7.11.13]
* CCNB2 (112311449): G2/mitotic-specific cyclin-B2 [K21770]
* CCNB3 (112322510): G2/mitotic-specific cyclin-B3 [K21771]
* SAMHD1 (112304044): deoxynucleoside triphosphate triphosphohydrolase SAMHD1 [K22544; EC 3.1.5.-]
* TAPBPL (112321698): tapasin-related protein [K28445]
